Tricarboxylic acid cycle in Agrilactobacillus composti DSM 18527 = JCM 14202

Class: Carbohydrate metabolism. Proteins placed by automatic annotation (unreviewed entries).

Sub-pathway: (S)-malate from fumarate
Step 1 of 1: fumarate hydratase (EC 4.2.1.2). Genes: fumC (FC83_GL001932, A0A0R1Y3A6)
  (S)-malate = fumarate + H2O [RHEA:12460]

Sub-pathway: isocitrate from oxaloacetate
Step 1 of 2: citrate synthase (unknown stereospecificity) (EC 2.3.3.16); citrate (Si)-synthase (EC 2.3.3.1). Genes: FC83_GL002888 (X0PFI5)
  oxaloacetate + acetyl-CoA + H2O = citrate + CoA + H(+) [RHEA:16845]
Step 2 of 2: aconitate hydratase (EC 4.2.1.3). Genes: FC83_GL002394 (A0A0R1Y2Q7)
  citrate = D-threo-isocitrate [RHEA:10336]
